Organism: Mus musculus (translated from human by orthology)

Regulation collected from pathway and interaction resources:
[this gene product] acts on [this gene product] [CellChatDB; PMID 32694982, 35253643]
Il20ra (Interleukin-20 receptor subunit alpha) acts on [this gene product] [Cellinker; PMID 32589946]
Siglec12 (Sialic acid-binding Ig-like lectin 12) acts on [this gene product] [Cellinker; PMID 32589946]
Tnfrsf11b (Tumor necrosis factor receptor superfamily member 11B) acts on [this gene product] [Cellinker; PMID 32589946]

Target: Pcdhac1
Identifier: Q91Y10